EMBL GEMs Shewanella oneidensis MR 1: Alternate Carbon Metabolism
Organism: Shewanella oneidensis MR 1
72 reactions and 62 genes.
The model file names no subsystems; reactions are grouped by the subsystem or pathway that their identifiers have in BiGG, VMH, KEGG or MetaCyc, so a group may be only a fragment of its pathway.

1. Arabinose-5-phosphate isomerase, EC 5.3.1.13
   D-Ribulose 5-phosphate <=> D-Arabinose 5-phosphate  (cytosol)
   Genes: NP_719486.1

2. N-acetylmuramate 6-phosphate hydrolase, EC 4.2.1.126
   N-acetylmuramate 6-phosphate + H2O => N-Acetyl-D-glucosamine 6-phosphate + D-Lactate  (cytosol)

3. N-acetylglucosamine-6-phosphate deacetylase, EC 3.5.1.25
   N-Acetyl-D-glucosamine 6-phosphate + H2O => Acetate + D-Glucosamine 6-phosphate  (cytosol)
   Genes: NP_716619.1 or NP_719052.1

4. N-Acetylneuraminate lyase, EC 4.1.3.3
   N-Acetylneuraminate => N-Acetyl-D-mannosamine + Pyruvate  (cytosol)

5. Methylisocitrate lyase, EC 4.1.3.30
   Methylisocitrate <=> Pyruvate + Succinate  (cytosol)
   Genes: NP_715985.1

6. Alcohol dehydrogenase (methanol), EC 1.1.1.244
   Methanol + Nicotinamide adenine dinucleotide <=> Formaldehyde + H+ + Nicotinamide adenine dinucleotide - reduced  (cytosol)
   Genes: NP_718064.1

7. Alcohol dehydrogenase (glycerol), EC 1.1.1.72
   D-Glyceraldehyde + H+ + Nicotinamide adenine dinucleotide - reduced <=> Glycerol + Nicotinamide adenine dinucleotide  (cytosol)
   Genes: NP_717657.1 or NP_720479.1

8. Glycerol kinase, EC 2.7.1.30
   ATP + Glycerol => ADP + Glycerol 3-phosphate + H+  (cytosol)
   Genes: NP_719758.1

9. Glycerol-3-phosphate dehydrogenase (NADP), EC 1.1.1.94
   Glycerol 3-phosphate + Nicotinamide adenine dinucleotide phosphate <=> Dihydroxyacetone phosphate + H+ + Nicotinamide adenine dinucleotide phosphate - reduced  (cytosol)
   Genes: NP_715695.1

10. Alkaline phosphatase, EC 3.1.3.2
   Dihydroxyacetone phosphate + H2O => Dihydroxyacetone + Phosphate  (cytosol)
   Genes: NP_716461.1

11. Alcohol dehydrogenase (butanol), EC 1.1.1, 1.1.1.-
   Nicotinamide adenine dinucleotide + Butanol <=> Butanal + H+ + Nicotinamide adenine dinucleotide - reduced  (cytosol)
   Genes: NP_718064.1 or NP_720479.1

12. Aldehyde dehydrogenase (propanal, NADP)
   H2O + Nicotinamide adenine dinucleotide phosphate + Propanal => 2 H+ + Nicotinamide adenine dinucleotide phosphate - reduced + Propionate (n-C3:0)  (cytosol)
   Genes: NP_720001.1

13. Acetate-CoA ligase (ADP-forming), EC 6.2.1.13
   ATP + Coenzyme A + Propionate (n-C3:0) => ADP + Phosphate + Propanoyl-CoA  (cytosol)
   Genes: NP_718327.1

14. 2-methylcitrate synthase, EC 2.3.3.5
   H2O + Oxaloacetate + Propanoyl-CoA => 2-Methylcitrate + Coenzyme A + H+  (cytosol)
   Genes: NP_715984.1

15. 2-methylcitrate dehydratase, EC 4.2.1.79
   2-Methylcitrate => Cis-2-Methylaconitate + H2O  (cytosol)

16. 2-methylisocitrate dehydratase, EC 4.2.1.99
   Cis-2-Methylaconitate + H2O <=> Methylisocitrate  (cytosol)
   Genes: NP_715983.1 or NP_716069.1

17. Phosphate acetyltransferase, EC 2.3.1.8
   Phosphate + Propanoyl-CoA => Coenzyme A + Propanoyl phosphate  (cytosol)
   Genes: NP_718486.1

18. Propionate kinase, EC 2.7.2.15
   ADP + Propanoyl phosphate <=> ATP + Propionate (n-C3:0)  (cytosol)

19. Allantoate amidohydrolase, EC 3.5.3.9
   Allantoate + 2 H+ + 2 H2O => CO2 + 2 Ammonium + (-)-Ureidoglycolate  (cytosol)

20. L-fucose isomerase, EC 5.3.1.3
   D Arabinose <=> D-Ribulose  (cytosol)
   Genes: NP_718984.1

21. 3,5-cyclic-nucleotide phosphodiesterase
   H2O + Cyclic diguanosine monophosphate => H+ + 5-Phosphoguanylyl(3->5)guanosine  (cytosol)
   Genes: NP_715783.1 or NP_715981.1 or NP_716064.1 or NP_716491.2 or NP_716832.1 or NP_717956.1 or NP_718127.1 or NP_718434.1 or NP_719040.1 or NP_720227.1 or YP_007001418.1

22. Cytidine hydrolase, EC 3.2.2.8
   Cytidine + H2O => Cytosine + D-Ribose  (cytosol)
   Genes: NP_716442.1

23. Ribokinase, EC 2.7.1.15
   ATP + D-Ribose => ADP + H+ + Alpha-D-Ribose 5-phosphate  (cytosol)
   Genes: NP_716441.1

24. Phosphopentomutase, EC 5.4.2, 5.4.2.2, 5.4.2.7
   Alpha-D-Ribose 1-phosphate <=> Alpha-D-Ribose 5-phosphate  (cytosol)
   Genes: NP_716842.1 or NP_717365.1

25. Diacetylchitobiose-6-phosphate hydrolase
   Diacetylchitobiose-6-phosphate + H2O => N-Acetyl-D-glucosamine + N-Acetyl-D-glucosamine 6-phosphate  (cytosol)

26. Fatty acid oxidation (Butanoyl-CoA )
   Butanoyl-CoA + Flavin adenine dinucleotide oxidized + H2O + Nicotinamide adenine dinucleotide => Acetoacetyl-CoA + Flavin adenine dinucleotide reduced + H+ + Nicotinamide adenine dinucleotide - reduced  (cytosol)
   Genes: NP_715663.1 and NP_718122.1

27. Glycerol-2-phosphate phosphatase, EC 3.1.3.19
   Glycerol 2-phosphate + H2O => Glycerol + Phosphate  (cytosol)
   Genes: NP_717856.1

28. Galactokinase, EC 2.7.1.6
   ATP + D-Galactose <=> ADP + Alpha-D-Galactose 1-phosphate + H+  (cytosol)
   Genes: NP_716327.1

29. UDPglucose--hexose-1-phosphate uridylyltransferase, EC 2.7.7.12
   Alpha-D-Galactose 1-phosphate + UDPglucose <=> D-Glucose 1-phosphate + UDPgalactose  (cytosol)

30. Phosphoglucomutase, EC 5.4.2.5
   D-Glucose 1-phosphate <=> D-Glucose 6-phosphate  (cytosol)
   Genes: NP_716068.1 or NP_717926.1

31. UDPglucose 4-epimerase, EC 5.1.3.2
   UDPglucose <=> UDPgalactose  (cytosol)
   Genes: NP_717275.1 or NP_718492.1 or NP_718729.1 or NP_718825.1

32. Aldose-1-epimerase, EC 5.1.3.3
   Beta D-Galactose => D-Galactose  (periplasm)
   Genes: NP_716326.1

33. Hydroxypyruvate reductase (NADH), EC 1.1.1.81
   H+ + Hydroxypyruvate + Nicotinamide adenine dinucleotide - reduced => (R)-Glycerate + Nicotinamide adenine dinucleotide  (cytosol)
   Genes: NP_716220.1 or NP_719173.1

34. Tartronate semialdehyde reductase, EC 1.1.1.60
   2-Hydroxy-3-oxopropanoate + H+ + Nicotinamide adenine dinucleotide - reduced <=> (R)-Glycerate + Nicotinamide adenine dinucleotide  (cytosol)
   Genes: NP_718352.1

35. Hydroxypyruvate reductase (NADPH), EC 1.1.1.81
   H+ + Hydroxypyruvate + Nicotinamide adenine dinucleotide phosphate - reduced => (R)-Glycerate + Nicotinamide adenine dinucleotide phosphate  (cytosol)
   Genes: NP_716220.1

36. Ketoinositol reductase
   Myo-Inositol + Nicotinamide adenine dinucleotide phosphate <=> H+ + Nicotinamide adenine dinucleotide phosphate - reduced + 2-Inosose  (cytosol)
   Genes: NP_718681.1

37. Lactaldehyde dehydrogenase, EC 1.2.1.22
   H2O + L-Lactaldehyde + Nicotinamide adenine dinucleotide => 2 H+ + L-Lactate + Nicotinamide adenine dinucleotide - reduced  (cytosol)
   Genes: NP_717739.1

38. Lacaldehyde reductase (S-propane-1,2-diol forming), EC 1.1.1.77
   H+ + L-Lactaldehyde + Nicotinamide adenine dinucleotide - reduced <=> (S)-Propane-1,2-diol + Nicotinamide adenine dinucleotide  (cytosol)
   Genes: NP_718064.1

39. Malate decarboxylating oxidoreductase (decarboxylating), EC 1.1.1.83
   D-Malate + Nicotinamide adenine dinucleotide => CO2 + Nicotinamide adenine dinucleotide - reduced + Pyruvate  (cytosol)

40. 2-Oxobutanoate formate lyase, EC 2.3.1.54
   2-Oxobutanoate + Coenzyme A => Formate + Propanoyl-CoA  (cytosol)
   Genes: NP_718482.1 or (NP_718482.1 and NP_718483.1)

41. Phosphoglycolate phosphatase, EC 3.1.3.18
   2-Phosphoglycolate + H2O => Glycolate + Phosphate  (cytosol)
   Genes: NP_715933.1 or NP_716068.1 or NP_718004.1

42. Glycolate oxidase
   Glycolate + Ubiquinone-8 => Glyoxylate + Ubiquinol-8  (cytosol)
   Genes: NP_717305.1

43. Glycolate oxidase
   Glycolate + Menaquinone 8 => Glyoxylate + Menaquinol 8  (cytosol)
   Genes: NP_717305.1

44. Glycolate oxidase
   2-Demethylmenaquinone 8 + Glycolate => 2-Demethylmenaquinol 8 + Glyoxylate  (cytosol)
   Genes: NP_717305.1

45. Phosphomannomutase, EC 5.4.2.8
   D-Mannose 1-phosphate <=> D-Mannose 6-phosphate  (cytosol)
   Genes: NP_717365.1

46. Phosphopentomutase 2 (deoxyribose), EC 5.4.2.7
   2-Deoxy-D-ribose 1-phosphate <=> 2-Deoxy-D-ribose 5-phosphate  (cytosol)
   Genes: NP_716842.1

47. Deoxyribose-phosphate aldolase, EC 4.1.2.4
   2-Deoxy-D-ribose 5-phosphate => Acetaldehyde + Glyceraldehyde 3-phosphate  (cytosol)
   Genes: NP_716840.1

48. Aldehyde dehydrogenase (acetaldehyde, NAD), EC 1.2.1.5
   Acetaldehyde + H2O + Nicotinamide adenine dinucleotide => Acetate + 2 H+ + Nicotinamide adenine dinucleotide - reduced  (cytosol)
   Genes: NP_720001.1

49. Aldehyde dehydrogenase (acetaldehyde, NADP), EC 1.2.1.5
   Acetaldehyde + H2O + Nicotinamide adenine dinucleotide phosphate => Acetate + 2 H+ + Nicotinamide adenine dinucleotide phosphate - reduced  (cytosol)
   Genes: NP_720001.1

50. Sucrose hydrolyzing enzyme, EC 3.2.1.48
   H2O + Sucrose => D-Fructose + D-Glucose  (cytosol)
   Genes: NP_717811.1

51. Hexokinase (D-fructose:ATP), EC 2.7.1.4
   ATP + D-Fructose => ADP + D-Fructose 6-phosphate + H+  (cytosol)
   Genes: NP_717267.1 or NP_719979.1

52. Trehalose-6-phosphate hydrolase, EC 3.2.1.93
   H2O + Alpha,alpha'-Trehalose 6-phosphate => D-Glucose 6-phosphate + D-Glucose  (cytosol)
   Genes: NP_717811.1

53. UDP-N-acetyl-D-galactosamine pyrophosphohydrolase (periplasm), EC 3.6.1.45
   H2O + UDP-N-acetyl-D-galactosamine => N-Acetyl-D-galactosamine 1-phosphate + 2 H+ + UMP  (periplasm)
   Genes: NP_717608.1

54. UDP-N-acetyl-D-glucosamine pyrophosphohydrolase (periplasm), EC 3.6.1.45
   H2O + UDP-N-acetyl-D-glucosamine => N-Acetyl-D-glucosamine 1-phosphate + 2 H+ + UMP  (periplasm)
   Genes: NP_717608.1

55. UDPgalactose pyrophosphohydrolase, EC 3.6.1.45
   H2O + UDPgalactose => Alpha-D-Galactose 1-phosphate + 2 H+ + UMP  (periplasm)
   Genes: NP_717608.1

56. UDPglucose pyrophosphohydrolase, EC 3.6.1.9
   H2O + UDPglucose => D-Glucose 1-phosphate + 2 H+ + UMP  (periplasm)
   Genes: NP_717608.1

57. UDP-D-glucuronate pyrophosphohydrolase (periplasm)
   H2O + UDP-D-glucuronate => D-Glucuronate 1-phosphate + 2 H+ + UMP  (periplasm)
   Genes: NP_717608.1

58. Uridine hydrolase, EC 3.2.2.3
   H2O + Uridine => D-Ribose + Uracil  (cytosol)
   Genes: NP_716442.1

59. 3-methyl-2-oxobutanoate dehydrogenase (ferredoxin)
   3-Methyl-2-oxobutanoate + Coenzyme A + Ferredoxin (oxidized form 4:2) <=> CO2 + H+ + Isobutyryl-CoA + Ferredoxin (reduced form 4:2)  (cytosol)

60. Amylomaltase (maltotriose), EC 2.4.1.25
   Maltose + Maltotriose => D-Glucose + Maltotetraose  (cytosol)
   Genes: NP_717110.1

61. Amylomaltase (maltotetraose), EC 2.4.1.25
   Maltose + Maltotetraose => D-Glucose + Maltopentaose  (cytosol)
   Genes: NP_717110.1

62. Amylomaltase (maltopentaose), EC 2.4.1.25
   Maltose + Maltopentaose => D-Glucose + Maltohexaose  (cytosol)
   Genes: NP_717110.1

63. Amylomaltase (maltohexaose), EC 2.4.1.25
   Maltose + Maltohexaose => D-Glucose + Maltoheptaose  (cytosol)
   Genes: NP_717110.1

64. Maltodextrin glucosidase (maltoheptaose), EC 3.2.1.20
   H2O + Maltoheptaose => D-Glucose + Maltohexaose  (cytosol)
   Genes: NP_717811.1

65. Maltodextrin glucosidase (maltohexaose), EC 3.2.1.20
   H2O + Maltohexaose => D-Glucose + Maltopentaose  (cytosol)
   Genes: NP_717811.1

66. Maltodextrin glucosidase (maltopentaose), EC 3.2.1.74
   H2O + Maltopentaose => D-Glucose + Maltotetraose  (cytosol)
   Genes: NP_717811.1

67. Maltodextrin glucosidase (maltotetraose)
   H2O + Maltotetraose => D-Glucose + Maltotriose  (cytosol)
   Genes: NP_717811.1

68. Maltodextrin glucosidase (maltotriose), EC 3.2.1.20
   H2O + Maltotriose => D-Glucose + Maltose  (cytosol)
   Genes: NP_717811.1

69. Gamma-glutamyl-gamma aminobutyric acid dehydrogenase, EC 1.2.1.-
   Gamma-glutamyl-gamma-butyraldehyde + H2O + Nicotinamide adenine dinucleotide phosphate <=> Gamma-glutamyl-gamma aminobutyric acid + 2 H+ + Nicotinamide adenine dinucleotide phosphate - reduced  (cytosol)

70. Gamma-glutamyl-gamma-aminobutyric acid hydrolase, EC 3.5.1.94
   Gamma-glutamyl-gamma aminobutyric acid + H2O => 4-Aminobutanoate + L-Glutamate  (cytosol)
   Genes: NP_716890.1

71. Gamma glutamyl putrescine synthase, EC 6.3.1.11
   ATP + L-Glutamate + Putrescine => ADP + Gamma-glutamyl-putrescine + H+ + Phosphate  (cytosol)
   Genes: NP_716891.1

72. Gamma glutamyl putrescine oxidase
   Gamma-glutamyl-putrescine + H2O + O2 => Gamma-glutamyl-gamma-butyraldehyde + Hydrogen peroxide + Ammonium  (cytosol)
   Genes: NP_716897.1